Sars1
Organism: Rattus norvegicus (translated from human by orthology)
Evidence: text mining, prediction, high-throughput screens or automatic expansion of pathway diagrams; not curated as such by hand
Identifier: A0A0G2JZG7

Text-mined or predicted regulation:
- Transcription factors without a cited paper, each regulates transcription of Sars1: A6HRJ3, A6I0N3, Irf2, Klf1, Lef1, Srebf1 [ReMap, DoRothEA confidence D]; Cebpb, Nrf1 [ENCODE-proximal]; Egr1, Esr1, Ets1, Fos, Foxp1, Gata3, Mitf, Tfap2c [PAZAR, DoRothEA confidence D]; Myc [RegNetwork, TRED, DoRothEA confidence D]